Organism: Gallaecimonas mangrovi HK-28, genome GCF_003367375.1 (Gammaproteobacteria); 8 of 16 orthologous groups of one pathway present.

- RpoA, DNA-directed RNA polymerase, alpha subunit/40 kD subunit (COG0202): DW350_RS01505 (WP_115717159.1, 329 aa)
- RpoB, DNA-directed RNA polymerase, beta subunit/140 kD subunit (COG0085): DW350_RS01345 (WP_115717132.1, 1342 aa)
- RpoC, DNA-directed RNA polymerase, beta' subunit/160 kD subunit (COG0086): DW350_RS01350 (WP_115717133.1, 1403 aa)
- RpoD, DNA-directed RNA polymerase, sigma subunit (sigma70/sigma32) (COG0568): DW350_RS03980 (WP_115717629.1, 610 aa), DW350_RS14175 (WP_264296867.1, 311 aa), DW350_RS18390 (WP_115720334.1, 283 aa)
- RpoE, DNA-directed RNA polymerase specialized sigma subunit, sigma24 family (COG1595): DW350_RS00225 (WP_115716925.1, 182 aa), DW350_RS03745 (WP_115717588.1, 170 aa), DW350_RS07425 (WP_115718256.1, 168 aa), DW350_RS08960 (WP_115718538.1, 188 aa), DW350_RS10250 (WP_115718780.1, 206 aa), DW350_RS14335 (WP_115719586.1, 194 aa)
- RpoN, DNA-directed RNA polymerase specialized sigma subunit, sigma54 homolog (COG1508): DW350_RS16710 (WP_115720028.1, 497 aa)
- RpoZ, DNA-directed RNA polymerase, subunit K/omega (COG1758): DW350_RS00460 (WP_115716972.1, 92 aa)
- FliA, DNA-directed RNA polymerase specialized sigma subunit (COG1191): DW350_RS12410 (WP_115719186.1, 246 aa), DW350_RS13480 (WP_115719429.1, 233 aa)
Not found in this genome: RpoE (COG3343), RpoEps (COG5503), RpoF (COG1460), RPB5 (COG2012), RPB7 (COG1095), RPB9 (COG1594), RPB11 (COG1761), RPC10 (COG1996)

Pathway or system: RNA polymerase.
